Organism: Trifolium pratense
Source: MapMan bin assignment (PLAZA 5.0)

Genes assigned to this bin (1):
- TPR.G35446

MapMan bin: Coenzyme metabolism > chlorophyll metabolism > chlorophyll biosynthesis > chlorophyll synthase (CHLG)
Identifier: 7.13.1.5
Parent bin: Coenzyme metabolism > chlorophyll metabolism > chlorophyll biosynthesis
